# Caprolactam degradation - Pseudomonas izuensis
KEGG pathway piz00930
Organism: Pseudomonas izuensis (Prokaryotes > Bacteria > other Gammaproteobacteria > Pseudomonas)
The steps and any description are KEGG's general ones. This genome's genes are matched to them by orthology.
Class: Metabolism > Xenobiotics biodegradation and metabolism

[Reactions]
  5-Carboxy-2-pentenoyl-CoA => (3S)-3-Hydroxyadipyl-CoA. 5-Carboxy-2-pentenoyl-CoA + H2O <=> (3S)-3-Hydroxyadipyl-CoA (R06942, EC 4.2.1.17). Catalysed by enoyl-CoA hydratase: LAB08_R41720, LAB08_R27350; 3-hydroxyacyl-CoA dehydrogenase / enoyl-CoA hydratase / 3-hydroxybutyryl-CoA epimerase: LAB08_R43840; 3-hydroxyacyl-CoA dehydrogenase / enoyl-CoA hydratase / 3-hydroxybutyryl-CoA epimerase / enoyl-CoA isomerase: fadB (LAB08_R16830).
  (3S)-3-Hydroxyadipyl-CoA => 3-Oxoadipyl-CoA. (3S)-3-Hydroxyadipyl-CoA + NAD+ <=> 3-Oxoadipyl-CoA + NADH + H+ (R06941, EC 1.1.1.35). Catalysed by 3-hydroxyacyl-CoA dehydrogenase / enoyl-CoA hydratase / 3-hydroxybutyryl-CoA epimerase: LAB08_R43840; 3-hydroxyacyl-CoA dehydrogenase / enoyl-CoA hydratase / 3-hydroxybutyryl-CoA epimerase / enoyl-CoA isomerase: fadB.
  Cyclohexyl isocyanide => N-Cyclohexylformamide. N-Cyclohexylformamide <=> Cyclohexyl isocyanide + H2O (R05771, EC 4.2.1.103). Catalysed by cyclohexyl-isocyanide hydratase: LAB08_R42270.
